Organism: Mixta intestinalis. Proteins placed by automatic annotation (unreviewed entries).

Sub-pathway: malonyl-CoA from acetyl-CoA
Step 1 of 1: biotin carboxylase (EC 6.3.4.14). Genes: accC (C7M51_03969, A0A6P1Q728)
  N(6)-biotinyl-L-lysyl-[protein] + hydrogencarbonate + ATP = N(6)-carboxybiotinyl-L-lysyl-[protein] + ADP + phosphate + H(+) [RHEA:13501]
Step 1 of 1: acetyl-CoA carboxytransferase (EC 2.1.3.15). Genes: accA (C7M51_00146, A0A6P1PUC3), accD (C7M51_02128, A0A6P1PYY1)
  N(6)-carboxybiotinyl-L-lysyl-[protein] + acetyl-CoA = N(6)-biotinyl-L-lysyl-[protein] + malonyl-CoA [RHEA:54728]

Pathway: malonyl-CoA biosynthesis (lipid metabolism) in Mixta intestinalis.
